Caffeine metabolism - Gekko japonicus (Schlegel's Japanese gecko)
KEGG pathway gja00232
Organism: Gekko japonicus (Schlegel's Japanese gecko) (Eukaryotes > Animals > Reptiles > Squamata)
Genes are placed on KEGG's reference pathway by orthology. The organism may not use every step.
Class: Metabolism > Biosynthesis of other secondary metabolites

Reactions
- 1-Methylxanthine => 1-Methyluric acid. 1-Methylxanthine + H2O + Oxygen <=> 1-Methyluric acid + Hydrogen peroxide (R07942, EC 1.17.3.2). Catalysed by xanthine dehydrogenase/oxidase: XDH (107112582).
- 1,3,7-Trimethyluric acid => 3,6,8-Trimethylallantoin. 1,3,7-Trimethyluric acid + Oxygen + 2 H2O <=> 3,6,8-Trimethylallantoin + CO2 + Hydrogen peroxide (R07981, EC 1.7.3.3). Catalysed by urate oxidase: 107117302.
- 1,7-Dimethylxanthine <=> 5-Acetylamino-6-formylamino-3-methyluracil (R07940, EC 2.3.1.5). Catalysed by arylamine N-acetyltransferase: 107109832, NAT1 (107109835).
- 1,7-Dimethylxanthine => 1,7-Dimethyluric acid. 1,7-Dimethylxanthine + Oxygen + H2O <=> 1,7-Dimethyluric acid + Hydrogen peroxide (R07977, EC 1.17.3.2). Catalysed by xanthine dehydrogenase/oxidase: XDH.
- Theobromine => 3,7-Dimethyluric acid. Theobromine + H2O + Oxygen <=> 3,7-Dimethyluric acid + Hydrogen peroxide (R07978, EC 1.17.3.2). Catalysed by xanthine dehydrogenase/oxidase: XDH.
- 7-Methylxanthine => 7-Methyluric acid. 7-Methylxanthine + Oxygen + H2O <=> 7-Methyluric acid + Hydrogen peroxide (R07979, EC 1.17.3.2). Catalysed by xanthine dehydrogenase/oxidase: XDH.
